Organism: Paraburkholderia bannensis. Proteins placed by automatic annotation (unreviewed entries).

Sub-pathway: dimethylallyl diphosphate from (2E)-4-hydroxy-3-methylbutenyl diphosphate
Step 1 of 1: 4-hydroxy-3-methylbut-2-enyl diphosphate reductase (EC 1.17.7.4). Genes: ispH (F4827_004857, A0A7W9U0U2), ispH (F4827_000361, A0A7W9WQV3)
  isopentenyl diphosphate + 2 oxidized [2Fe-2S]-[ferredoxin] + H2O = (2E)-4-hydroxy-3-methylbut-2-enyl diphosphate + 2 reduced [2Fe-2S]-[ferredoxin] + 2 H(+) [RHEA:24488]
  dimethylallyl diphosphate + 2 oxidized [2Fe-2S]-[ferredoxin] + H2O = (2E)-4-hydroxy-3-methylbut-2-enyl diphosphate + 2 reduced [2Fe-2S]-[ferredoxin] + 2 H(+) [RHEA:24825]

Pathway: dimethylallyl diphosphate biosynthesis (isoprenoid biosynthesis) in Paraburkholderia bannensis.
